Organism: Sorghum bicolor
Source: MapMan bin assignment (PLAZA 5.0)

Genes assigned to this bin (1):
- LOC8070185 (magnesium/proton exchanger 1)

MapMan bin: Solute transport > carrier-mediated transport > CDF superfamily > CaCA family > magnesium cation:proton antiporter (MHX)
Identifier: 24.2.9.1.3
Parent bin: Solute transport > carrier-mediated transport > CDF superfamily > CaCA family
